Traes_5BL_096B0BDA8 targets (part 2 of 3)
Triticum aestivum, PlantRegMap

Genes with the motif in their promoter, continued:
Traes_2AS_099955797, Traes_4BS_47D724CC1, Traes_1AS_CB8DC68D5, Traes_5DL_4C15E04AF, Traes_7BL_70F07C889, Traes_5DL_F8418DFFD, Traes_6BL_BF368C772, Traes_1AL_F45F9224C, Traes_6BL_943B8B351, Traes_2BS_4F5812F62, Traes_7DL_B00F9E29B, Traes_1DL_078E79078, Traes_4BL_C3F41C738, Traes_4AS_02D5EDA76, Traes_4AL_E4E1E5855, Traes_2DS_3F6900775, Traes_5DL_A8BAD0EE1, Traes_1DL_757719220, TRAES3BF044000050CFD_TG, Traes_7DS_1C05D9D5D, Traes_7BS_09B890DD6, EPlTAEG00000000996, EPlTAEG00000004622, Traes_5AS_0BA8128DD, Traes_2BS_8D1919934,
EPlTAEG00000005107, Traes_2DS_D55319741, Traes_2DS_93C2FBC94, EPlTAEG00000000113, EPlTAEG00000007804, Traes_2AS_7CA3C0E73, Traes_2BL_EBD28DCC8, Traes_3DL_C88265C45, Traes_6AS_14F4067BA, Traes_4DL_532536E00, Traes_5DL_A1959AD3A, Traes_1AL_F4FE96E3B, Traes_1AL_F3CFD43EB, Traes_1AL_7E06C6672, Traes_7DS_E76D0515D, Traes_4AL_6B540C95C, EPlTAEG00000004505, Traes_5DL_223D601F3, EPlTAEG00000005514, Traes_4AL_E1802724D, Traes_2DL_504328F6D, Traes_4BL_F49830790, Traes_2AS_21069441E, Traes_5AL_B3B75CEAC, Traes_4AS_AC5F94816,
Traes_2AS_F37A49C291, Traes_2AL_41E5C6AC9, Traes_1AS_5E22B8694, Traes_5DL_23362968A, Traes_6BS_E0E44D3D8, EPlTAEG00000008857, Traes_7BL_3452784FB, EPlTAEG00000008243, Traes_5BL_A6DE99898, TRAES3BF176600020CFD_TG, Traes_4AL_1CC83F0F7, Traes_7AL_46EA905C1, EPlTAEG00000003503, Traes_2BS_D89C56A09, Traes_2AL_E25E6DC7F, Traes_1AS_AA6B839C5, Traes_1BS_1BCCE78E0, TRAES3BF002600070CFD_g, EPlTAEG00000004902, Traes_4BL_E7AB0FF72, Traes_4DL_A627F78F3, EPlTAEG00000007842, Traes_1BL_355420E27, TRAES3BF136000090CFD_g, Traes_3DS_7F7F46D4B,
Traes_5BL_4A6CF4077, TRAES3BF044100060CFD_TG, Traes_4AS_520702625, TRAES3BF270500070CFD_g, Traes_2DS_F100D8868, Traes_2AL_4CD0F9AF4, Traes_7DL_DE178FDB4, Traes_6DL_6053585B3, Traes_3DL_D4C5EF729, Traes_4BS_526B62D26, EPlTAEG00000003724, EPlTAEG00000000355, Traes_6BL_7A33EADA3, EPlTAEG00000002015, Traes_5BS_0689D61CC, Traes_2BL_C651F0436, Traes_5BL_CD0C0F738, Traes_1DS_665A5B1DD, Traes_7DS_31EE89717, Traes_7BS_213F9ED62, Traes_1AL_21BDC2BB5, TRAES3BF108800020CFD_NCG, Traes_1AL_DB98BC65E, EPlTAEG00000010100, Traes_2DL_5731F5444,
Traes_4AL_CF4795AF7, EPlTAEG00000005504, Traes_1AS_3264B32DD, Traes_2BS_0FBFC9127, Traes_4AS_7218FF406, Traes_6AS_B0C62BBB8, Traes_7DL_61CD835C4, Traes_7BL_A49105E19, Traes_6BS_80FC3D540, Traes_4AL_050C73D06, EPlTAEG00000005286, Traes_2AS_0283C60EB, EPlTAEG00000007089, Traes_2AL_60577DBAE, Traes_2BS_4AC3D17E8, Traes_6DL_37223B8F8, Traes_1AS_3A3C86D64, Traes_6AS_E26EEB6FB, EPlTAEG00000010155, Traes_7BL_D68369B0F, Traes_6AS_A2B4E1C84, Traes_2AS_C9553D8C2, Traes_2BL_416726B4E, Traes_3AS_B6A286A65, Traes_1AS_1751C4BBF,
Traes_5BL_95738546D, Traes_1DS_F0DB03FEA, Traes_2AL_1FB1C44F1, Traes_7DL_3D9190302, Traes_3B_3464A811E, Traes_2BL_6BEF58417, EPlTAEG00000007560, EPlTAEG00000003263, Traes_3AS_2F7B3D3C1, Traes_3DS_955C15EBC, EPlTAEG00000005400, Traes_5BL_7F0D3CF82, TRAES3BF171700200CFD_g, Traes_3AL_350DFFE84, Traes_5BL_48682C862, Traes_4BS_1751C4BBF, TRAES3BF002600140CFD_g, Traes_5AL_FB2F7E8AD, Traes_4BS_D6B31E676, Traes_3DL_0D91593E6, Traes_4BL_0E455CCE8, Traes_4DL_C424EC0B1, Traes_6AL_487ACBF08, Traes_6BL_E15DCC235, EPlTAEG00000007506,
Traes_4AL_D411C0E60, Traes_2AL_19397AC41, Traes_7BL_A3E459CAF, Traes_4AS_BA4C694B7, Traes_2DL_897F01771, Traes_7BL_2E50905CB, EPlTAEG00000005239, Traes_6DS_1EE244304, Traes_2AS_2F998802A, Traes_1AS_74F7D37E3, Traes_2AL_ED56E8D10, Traes_7BL_01FA9B52A, EPlTAEG00000008697, EPlTAEG00000006363, Traes_1BS_BB2203477, Traes_6DL_98DC00BA3, TRAES3BF274200050CFD_TG, Traes_4AL_60577DBAE, EPlTAEG00000005181, EPlTAEG00000004370, Traes_7BL_089B1D980, Traes_2DS_FBA6F9A84, Traes_3DS_E756029E7, Traes_2AL_A16EC1B9E, Traes_7AL_C144CED75,
Traes_4AL_95F31D023, Traes_2AS_DA8406E8C, Traes_6BL_B4AC65E2B, Traes_7BL_2876A91D6, Traes_7DL_4DA979E87, Traes_2DL_6211E5495, Traes_4BS_D76662C0D, Traes_2AS_06C8A967F, Traes_7BS_E337E82FB, TRAES3BF265200010CFD_g, Traes_6AL_28B83AFBB, Traes_4DL_0A609D263, Traes_4AS_920A1FA05, Traes_6BL_DD840863A, Traes_2AL_512336834, Traes_2AS_DACE53B24, Traes_2BL_C2E7D2B9D, Traes_6AS_F0788D2C5, EPlTAEG00000007758, Traes_4AL_0C2B420B0, TRAES3BF092200030CFD_g, Traes_7AS_06F4121F8, Traes_7DL_96775548A, Traes_1AL_AC2AC18A0, Traes_7AS_BD7AA23B3,
Traes_2DS_1B8934289, Traes_5BS_BD87F493E, Traes_1DS_91BA6AC75, Traes_2DS_E3F28F0A9, TRAES3BF010200110CFD_g, Traes_5DL_2D156E093, TRAES3BF104700010CFD_g, Traes_5BL_447061E16, Traes_2DS_B2BE54C63, Traes_3AS_CDFA42198, Traes_1DL_14F4067BA, Traes_2AL_FED8D7872, Traes_3AL_624898B76, Traes_5AL_71D87E581, Traes_3DS_8C45FA449, Traes_3AS_B3729DDF2, TRAES3BF073300010CFD_g, Traes_4BS_40CE9F1E9, Traes_5DL_DDE600F0B, Traes_4DL_C7741C638, Traes_5BL_A5F7D3709, TRAES3BF022400060CFD_g, Traes_6DL_B765A2DEC, Traes_6DL_65C77E3BA, Traes_1AS_188F596C7,
Traes_1DS_14F4067BA, EPlTAEG00000001702, Traes_2BS_A7FB874BE, EPlTAEG00000008605, Traes_7BL_CA93D0FC1, Traes_6DL_8F00A6328, Traes_1AS_658AB4BB1, Traes_1DS_5D3ACE9A3, Traes_3B_253238DD5, EPlTAEG00000004470, Traes_7BL_EDF18EF3C, Traes_5BL_E9E1CC3D7, Traes_7BS_09FA6A6DD, Traes_2BS_259A3D91A, EPlTAEG00000002701, Traes_2DL_2D255DE4E, Traes_3DS_5F195E7FC, Traes_2BL_00D1D41C7, Traes_2DL_330051E531, Traes_6AL_A4C255B0A, Traes_2BL_580DCA6471, Traes_7DS_8B5CDE699, Traes_7BL_9DF8CF57F, Traes_7AL_E22C75A0B, EPlTAEG00000003517,
TRAES3BF077600010CFD_g, Traes_3DL_0B2FD4A97, Traes_1DS_CFB76CDD4, EPlTAEG00000002629, Traes_2BS_B58B50321, Traes_6DL_CE204FBC0, EPlTAEG00000002022, Traes_4DS_C865A9E93, Traes_4DL_1A67E5A11, Traes_4BL_54D7F5BEB, Traes_3DL_0DABCB66E, Traes_1BS_6A84E22E2, Traes_2BL_63A2734AC, Traes_3DL_A8387380C, Traes_5DL_18F2E78E0, Traes_1BL_118B6763E, Traes_1BL_8FF2B3EDB, EPlTAEG00000003560, Traes_2AL_4C18380F8, Traes_7DS_43B1D294B, Traes_4AL_C8F8EA97C, EPlTAEG00000008288, Traes_4BS_4682CEE151, EPlTAEG00000001478, Traes_5BL_D4724C881,
EPlTAEG00000009727, TRAES3BF168900070CFD_g, Traes_1DL_DD0FCDF93, Traes_1DL_2924CDAC1, Traes_1BL_B39F9895E, Traes_5BL_7F84602F3, Traes_7AS_5A60767E6, EPlTAEG00000007146, Traes_3AL_4695BA515, Traes_4AS_291714B9C, TRAES3BF009400010CFD_g, Traes_2DS_46379020A, Traes_2BL_B09204E54, Traes_3AL_20F9C9C31, TRAES3BF155600050CFD_TG, Traes_7BS_B57A05E0E, TRAES3BF144700080CFD_g, EPlTAEG00000008160, Traes_1AL_F6EB7EE36, Traes_1BS_325953D21, Traes_6AS_1AD0AADC0, Traes_7AL_5D21C6368, Traes_7AL_59D095833, Traes_5BL_1472D645B, Traes_4AL_C6DDF9820,
Traes_5BL_F36EFD5BA, Traes_3AL_9CBE93D3E, TRAES3BF016800060CFD_g, Traes_6AS_71FFC6817, Traes_4BL_AA1E9E3CF, Traes_1BS_D792B4734, TRAES3BF120700010CFD_g, Traes_3DS_10A2AC1A7, Traes_2AL_C743B8664, Traes_3AS_999829C22, EPlTAEG00000000781, Traes_2DL_BA6758162, Traes_7BS_93A86D7A11, Traes_3DS_15FC87938, Traes_1BS_723922D171, Traes_6AL_4445F492E, Traes_7DL_F1BF028AB, Traes_2AL_92BE48D82, Traes_5AL_44F47A620, Traes_6DL_3DD3D50F3, Traes_2AS_D32D110AF, Traes_5DL_F1ECA7165, Traes_6DS_60577DBAE, TRAES3BF081500090CFD_g, Traes_1BS_BF71914E7,
Traes_3DL_5AABE9EAE, EPlTAEG00000006158, Traes_4DL_34826BB32, Traes_5DL_7DAB6AA20, EPlTAEG00000001338, Traes_6AL_0DD6A624F, Traes_5BL_50D5436E5, Traes_7AS_6D1B91322, Traes_5DS_968399481, EPlTAEG00000004778, Traes_4AL_FC0B3C3D31, Traes_3DL_463803781, Traes_5BS_B919DD5ED, Traes_7AS_84409CD21, EPlTAEG00000000592, Traes_3DL_598396C96, Traes_2AL_5820BAF68, Traes_7AL_E71F7A1FC, Traes_1BS_E0D5B3201, Traes_2AS_6970DA371, Traes_4AS_C19AB3A1A, Traes_1BL_1CF3036E4, Traes_1AL_D3394E236, Traes_2AL_D4ACA1580, Traes_3DL_CA803F9CA,
Traes_2AL_0D5FBEE5A1, Traes_1BS_29549593B, Traes_3AS_272A730B8, Traes_3B_911D2C136, Traes_6DL_6DC75B590, Traes_2BS_6859C24E5, Traes_3DL_D8504A5BF, Traes_4DL_E8582A179, EPlTAEG00000005892, Traes_1BL_02BC24D8A, Traes_4DL_728D0D2D0, Traes_5BL_1CE4E24E9, Traes_2AL_649FEA75C, Traes_6AL_8E54464D3, Traes_3AL_8F194B409, EPlTAEG00000006901, Traes_5AL_738C4E7FD, Traes_2BS_7F104162B, Traes_5AL_E28703AB01, Traes_1BS_2C9BDCD17, Traes_3AS_015B900E4, TRAES3BF035800020CFD_g, Traes_2AL_ADF9C57BB, Traes_7DS_2269C9AB5, Traes_5AS_9E5FCDEC5,
Traes_7DS_53C6E8C4E, Traes_3AL_F4BD0F14E, Traes_2AL_21B3DBBDC, Traes_7AL_B6140CC4C1, Traes_3AL_BDD00CD2A, Traes_2AS_FAEE27096, Traes_3DS_E1BF0B967, Traes_6BS_16D4B4B69, Traes_5BL_0194534D9, Traes_2DS_EB3078B51, Traes_2BL_B83678E52, Traes_4DS_0A2851AA7, EPlTAEG00000003218, Traes_6AL_B906C6F9A, Traes_2BL_452C84963, Traes_2BS_662E31835, Traes_4AL_E1B04F03C, Traes_2DL_F8610D3BF, Traes_2DS_2AB5A68AF, TRAES3BF023000010CFD_g, Traes_2AS_1C2174244, Traes_6DS_CD2A1839B, Traes_2BL_9C663D4DF, Traes_4AL_8C09A6622, EPlTAEG00000009384,
TRAES3BF043600120CFD_g, Traes_2BS_642DC63EC, EPlTAEG00000004260, Traes_7AS_B2822AC6A, TRAES3BF007300120CFD_TG, Traes_6BS_212FA2BAF, Traes_1DL_43133D37D, Traes_5BS_45E19A65C, Traes_7DS_BD778D8E0, Traes_1BL_369772869, Traes_4AL_50F8115BB, Traes_5DL_7D04C8E67, Traes_6DL_EAE6E3AC11, TRAES3BF090300050CFD_g, Traes_3AL_E8C6D2761, Traes_7DS_CDF069696, EPlTAEG00000001568, Traes_6DL_02C9D8BA3, EPlTAEG00000005452, Traes_5DS_5836B48BE, Traes_2AS_17046D640, EPlTAEG00000009429, Traes_4BL_71257BF9C, TRAES3BF007300170CFD_g, Traes_7AS_0F0291904,
Traes_2AS_347B43C78, EPlTAEG00000002864, Traes_4AS_746F9C627, Traes_7BL_91E996D71, Traes_6BS_B41E30370, Traes_4DS_BE9E2B882, Traes_1AS_C43FB2D5B, Traes_4AS_3C32B4B06, TRAES3BF091000030CFD_g, Traes_5BL_0073D0550, Traes_6BL_DB59E0A43, Traes_2BL_9A491FFCB, Traes_4BS_246DF1F56, Traes_2AL_A7FF82555, Traes_6DS_521329326, Traes_7AL_554BB7138, Traes_2BL_1FA28D382, Traes_1AL_7EA7390C0, Traes_1AL_D52432D7C, TRAES3BF278100130CFD_g, Traes_2BS_CB79BAFB1, EPlTAEG00000008259, EPlTAEG00000004565, Traes_3DS_0085D9977, EPlTAEG00000004236,
Traes_5DL_DC720C4C0, EPlTAEG00000004067, TRAES3BF031100020CFD_g, TRAES3BF024600090CFD_g, Traes_6AS_8B33EAD19, Traes_2BS_F698CECA3, EPlTAEG00000001305, TRAES3BF066900040CFD_g, Traes_7BS_C646121F1, Traes_5BS_4AEB33C26, Traes_1AL_1444D461A, Traes_2DL_ACE701219, Traes_7AS_F1E42E424, EPlTAEG00000009721, Traes_4AS_28DA71FF6, Traes_3DL_8CB17B9AA, EPlTAEG00000005212, Traes_1AL_F4EC674B3, TRAES3BF111600170CFD_g, Traes_6BL_B435296EA, Traes_5AS_178725FAF, Traes_1DL_C1BE1742F, Traes_4AL_A080D61DB, Traes_3B_60C9DF075, Traes_1DS_60577DBAE,
Traes_2BS_08A08402A, Traes_2BL_5D64E8C87, Traes_7AS_024CDF920, Traes_4DL_111ECED99, Traes_5DL_ECC866A4B1, Traes_5BS_BE51F4C30, Traes_3DS_3E67CC0B7, Traes_5BL_B1B876BCF, Traes_4AS_34DFBA49B, Traes_5BL_2A5FEB59F1, Traes_7BL_3D3CBC07D, Traes_1AS_FBA465ABD, Traes_7DS_C8DE00FB5, TRAES3BF073300110CFD_g, Traes_5DL_B410E2EBA, Traes_6AL_59DB0218A, Traes_1AL_723984393, Traes_6AL_30768AD47, TRAES3BF078500290CFD_g, Traes_6DL_14F4067BA, Traes_3DS_F419EEB6B, Traes_5AL_F794DA971, TRAES3BF010400070CFD_g, EPlTAEG00000005893, Traes_1AL_E536A80CD,
EPlTAEG00000008008, Traes_4BS_F5042D336, Traes_5DL_7A53FE80E, Traes_6BL_96B1E804F, Traes_2BL_11A295DD8, Traes_5DL_B3BDC28CE, EPlTAEG00000000495, Traes_5DL_CB15E6605, Traes_2AS_B86B0EF8C, Traes_1DS_F0DB03FEA1, Traes_4DS_91A5E7AD9, Traes_7DS_4E5B04E46, Traes_6DS_AC492645C, Traes_5AS_192881E5D, Traes_5BL_BABD1DBF1, Traes_1BL_9611CF539, Traes_1AL_FAA0547B8, Traes_4BL_99D352D60, Traes_2AS_32FC7017A, Traes_5BL_3608AAB59, Traes_4DS_7550B0C2D, Traes_5BL_3ACB1AF68, TRAES3BF050600030CFD_g, Traes_2BS_F01C39DD2, Traes_6BS_BCFF12E80,
EPlTAEG00000007334, Traes_4BS_5F9A1C103, Traes_2AS_D2DB0E357, Traes_2DL_D7F247191, Traes_3DS_EF7DC3521, Traes_2DS_CED14CAA6, Traes_2BL_A47B175AE, Traes_5BL_AC016C8E2, Traes_4AL_53FFE6D9F, Traes_7DS_83F809A1E, Traes_1AS_45002DFE4, Traes_6AL_A88A8576C, Traes_3DS_32092CFF0, Traes_5BL_FE85D06DB, EPlTAEG00000009339, Traes_1DL_3ECCEFCC4, EPlTAEG00000005799, Traes_4BL_1F7EA23DE, Traes_6AL_91CBF9753, Traes_2DL_7AEA2AF75, Traes_7BL_850250C2D, Traes_2BS_B82978D35, Traes_3DL_641140C60, Traes_2AL_07405FB60, Traes_2AS_A18720AEB,
TRAES3BF040600040CFD_ncg, TRAES3BF008800040CFD_g, EPlTAEG00000008880, Traes_4AL_0ECB4D7B1, Traes_5DS_2EFC4C9D9, Traes_2BS_60577DBAE, TRAES3BF069400020CFD_g, Traes_1BL_8F3BBD25E, Traes_1BL_A284F4B3C, Traes_2BS_5C583CCE3, Traes_7AL_96766587F, Traes_5AL_236DA3851, Traes_5BL_EF4C578F2, Traes_5BL_0973866A9, Traes_2BS_1B3E61DE0, Traes_4BL_6199EF553, Traes_2BL_532094CCC, Traes_1BL_8D2A7532F, TRAES3BF160500010CFD_g, Traes_1BL_45F354945, Traes_4BL_09FC713DC, Traes_3DS_F7EB295C9, Traes_7DL_7B0741318, Traes_2AL_FC430419A, TRAES3BF047500040CFD_g,
EPlTAEG00000008883, Traes_1AS_02DF6F3EB, Traes_4BL_98CC377F7, Traes_4AL_A4BB84417, Traes_3DL_1141AF7B9, Traes_3AL_C7335247A, EPlTAEG00000007654, Traes_1AL_0DBA14C6C, Traes_7BS_BBAAFD6EB, EPlTAEG00000001209, EPlTAEG00000002209, Traes_2AL_2E608C14B, Traes_3AL_C25A482EB, Traes_2DL_02D415141, Traes_5DS_3C586D4D6, Traes_7AS_FDAB4F643, Traes_7DL_EADD30B1F, Traes_6AS_E4D8385B0, Traes_6BL_A8ADBD18B, Traes_2DS_0C2CD237A, Traes_5BL_8D494D60C, Traes_7BL_92C3BF76D, Traes_2BS_5B00A8C50, Traes_7AL_B6140CC4C, EPlTAEG00000002058,
Traes_4AL_76CB2DE24, Traes_7DL_B6B95FA82, Traes_3AL_14F4067BA, Traes_7DS_6C052618D, EPlTAEG00000006809, Traes_5BS_FFE1F695E, Traes_1AS_FCEBE0781, Traes_7DL_EAB06993F, Traes_7AS_7825A6BBB, TRAES3BF010800020CFD_g, Traes_7BS_617A6B596, Traes_6DS_DB4D2942B, TRAES3BF047500030CFD_g, Traes_6AL_3C54FC349, TRAES3BF082400060CFD_g, Traes_5AL_818B832D3, Traes_1AL_B142937BB, EPlTAEG00000005684, Traes_4AS_313DEE428, Traes_2BL_1954BD97A, Traes_7AS_86503531A, Traes_6DL_202647A85, Traes_7DL_77A6A7FBF, EPlTAEG00000001763, Traes_2BS_185B3430E,
Traes_7AL_84B546CFC, Traes_7AL_51559BC2B, Traes_1DL_B9623C6E3, Traes_4BS_59715D886, Traes_1AL_21D3FB6B5, TRAES3BF077200030CFD_g, Traes_4BL_D5099E761, Traes_4AL_7A509D55E, Traes_2DS_020D67AB6, Traes_6BS_6098E9514, Traes_5DL_B10237CBB, Traes_5DL_D3E6BE76F, Traes_7AL_A343EC774, Traes_5DL_428364FFE, Traes_6DL_64573D0A6, TRAES3BF064500080CFD_g, Traes_6DS_C1B7F14A41, TRAES3BF030100020CFD_g, Traes_6BL_2BE0F0AA5, EPlTAEG00000005962, Traes_6AS_2443AA073, Traes_7DL_8D3EEDE3B, EPlTAEG00000007877, Traes_4AL_11164C9BC, Traes_6DL_19EBEA68F,
Traes_3DL_609BED076, Traes_3AS_A06BE8350, Traes_7DL_60577DBAE, Traes_4AL_9CAEAA69F, Traes_5AS_43BA6A13E, Traes_6AS_E389F9553, Traes_5DL_A51B486B2, Traes_6AS_5516C2D8F, Traes_4BS_5696C8458, Traes_4DL_441AD0ABA, Traes_4AS_CC68B38F51, Traes_5AL_CA3BDA28B, Traes_3AL_F1F3E575D, TRAES3BF088900010CFD_g, EPlTAEG00000009603, Traes_2BL_31D360F79, Traes_7BS_04338CBA3, Traes_1AS_3264B32DD1, EPlTAEG00000008437, Traes_5BL_1A355FBC5, Traes_2BS_4A0079A45, Traes_2AS_0EA2792B8, Traes_2BS_F604477E4, Traes_5AL_60577DBAE, Traes_2DS_41297DAF8,
Traes_4AL_0654BFC06, Traes_4DL_140E30C0C, EPlTAEG00000004225, Traes_7AS_C825886D1, Traes_7AS_AC15BD745, Traes_3DL_629ED62FA, TRAES3BF186900030CFD_g, Traes_3DL_528EC5A10, Traes_7DS_35603D8A8, Traes_4AL_21AB7827C, Traes_2AL_72BD39EA6, Traes_6BS_E7B5EA9E0, Traes_1BL_698AC1335, TRAES3BF060500220CFD_g, Traes_1BL_962F562FC, Traes_5BL_7DD96EC3F, Traes_1AL_99894054C, Traes_6AS_24C6E88D9, Traes_5BL_6D2126519, Traes_1AS_EE98F3ED0, Traes_6DL_7C8F218B9, Traes_5BL_F0D29C797, Traes_5BL_47F837F66, Traes_4AL_A0F5C538C, Traes_2BS_61278E8A5,
Traes_2BL_67DEF8040, Traes_5DL_FA3F311CA, Traes_5DL_ECC866A4B, EPlTAEG00000005899, EPlTAEG00000006313, Traes_2AL_FD0320F1D, Traes_1AL_B77576B84, Traes_2DS_493240182, Traes_1DL_994340412, Traes_6DL_FB5C39AF1, Traes_5DS_DF3755DC0, Traes_6AS_D902F1E42, TRAES3BF031600010CFD_g, Traes_1BS_7F3F0F4EE, Traes_1AS_3264B32DD2, Traes_4AL_C1663E48F, EPlTAEG00000001226, Traes_2BL_654E43557, Traes_2BS_486296DE7, TRAES3BF007300400CFD_g, Traes_4BL_ED784C599, Traes_3DL_CB7760E7B, Traes_2DS_AFE5727A7, Traes_2AL_761C1E7A3, Traes_7AL_3EBEF985E,
Traes_3DS_18A009EE7, Traes_4BS_D8C3960FE, TRAES3BF073700110CFD_g, Traes_4DL_8366E4C88, Traes_2BS_860C0BE40, Traes_2BS_95278CBD6, Traes_1BS_9248013A7, TRAES3BF010700020CFD_g, Traes_5BL_F43BDBCB9, Traes_1DS_8E47FF386, Traes_3DL_C0B28B652, Traes_7BL_3FD99B75C, TRAES3BF035200010CFD_g, Traes_5BS_90796C6CA, Traes_1BS_4D6268496, Traes_5BL_91E309F42, Traes_4BS_6606810F5, TRAES3BF010400040CFD_g, Traes_2DL_9D7C3FCC2, TRAES3BF034600030CFD_g, Traes_2DS_03EDE3DBC, Traes_6AS_3A487E68F, Traes_5BL_908E69C09, Traes_7BL_534E47BA4, Traes_4AL_8B43C140D,
Traes_7DS_9881A234E, TRAES3BF117200100CFD_g, EPlTAEG00000002430, Traes_7BL_D99B8036A, Traes_1AL_43D709979, Traes_1BL_0D7C2EB91, Traes_1BS_CE840DC06, EPlTAEG00000004566, TRAES3BF021600230CFD_g, Traes_5AL_28427865E, Traes_5DL_AB1CB70B9, Traes_6DL_B4A6361AA, Traes_5DL_60577DBAE, Traes_7DS_6A6FF5024, Traes_5AS_520702625, Traes_2AL_4E0AE9719, Traes_5BS_520702625, EPlTAEG00000001538, Traes_4BS_23B0029CF, Traes_7DL_66682FE93, Traes_4BS_D8001A375, Traes_5DL_830FD6224, Traes_5AL_A751CA7E5, TRAES3BF057700010CFD_g, Traes_5BL_101FFC3E8,
Traes_5DL_F89F21E65, Traes_2DL_4420EBD30, Traes_1DL_24F5D5926, Traes_2AS_B4AC65E2B, TRAES3BF118100070CFD_g, Traes_7DS_C5E9E7388, Traes_4BL_3A819B961, Traes_4AS_70F77CF1E, Traes_2DL_8787DCFD7, Traes_2DL_330051E53, Traes_6DL_AD82AB661, TRAES3BF006900020CFD_TG, Traes_6DL_CA2B573F4, Traes_5AL_8F1BDED97, Traes_7BL_DF6FB3A22, Traes_6BS_C7A460631, Traes_4DL_9EC465944, Traes_4AL_A36EE3E88, EPlTAEG00000005682, Traes_1BS_D4341A976, Traes_4AL_860317227, Traes_3DL_52E057C73, Traes_4BS_60577DBAE, Traes_2DL_453665C71, Traes_5DL_8666CEFB9,
EPlTAEG00000006920, TRAES3BF025800030CFD_g, Traes_3B_60577DBAE1, Traes_7BL_B928D9222, Traes_5BL_8BEF09C2C, Traes_7DS_FCF7C2D8B, Traes_2AS_C4D4DB093, EPlTAEG00000003548, Traes_6DL_17B0784C6, Traes_5BS_E52F2D44D, Traes_2BS_05C0FEB08, Traes_1AL_2DEFEB104, EPlTAEG00000002300, Traes_2BL_3C2184ED4, Traes_6BL_14F4067BA, EPlTAEG00000006296, Traes_2AL_590A9CD7A, Traes_7AL_880DC1695, Traes_7DL_C12607A37, Traes_5DS_0293D1F91, Traes_2BL_82AA2A424, Traes_3DL_996DED347, EPlTAEG00000006259, Traes_2AL_71A3E431D, Traes_7BL_60577DBAE,
Traes_7DS_48925052E, EPlTAEG00000003570, Traes_7DL_D285B5375, Traes_5DL_54FD98271, EPlTAEG00000003775, Traes_7DS_9B857FAEC, Traes_4DS_374DADA2A, Traes_2AL_CA6891483, Traes_2DL_FFB3FD2B3, Traes_4BL_AAB16ED8A, TRAES3BF061100050CFD_g, EPlTAEG00000005079, Traes_2BL_ED5201CCA, Traes_3AS_E331C067B, EPlTAEG00000008910, Traes_4DL_B3235B875, Traes_4DL_C5DE1CCFB, Traes_3DS_FFCC9EC74, TRAES3BF016100010CFD_g, EPlTAEG00000002508, Traes_6BL_3D716E596, Traes_7DS_68E77A130, Traes_4AS_A102EB51B, Traes_6AL_584A2B1AE, Traes_2DS_E8C9559CD,
Traes_5BL_6AE018DAB, Traes_2AS_7FC5C7383, Traes_3AS_51CE5A532, Traes_5BL_3A2322B2E, Traes_4AL_BA3374E55, Traes_4BL_5155E6881, Traes_7AL_C7309C322, Traes_5AL_8D08554F1, Traes_7BL_C6017FD60, EPlTAEG00000007947, Traes_4AL_77913718B, Traes_5BS_60FAB49FB, Traes_7AL_DF6CE0963, Traes_5BL_808C38034, Traes_4BS_CB66F58BB, Traes_7AL_73C8ED75D, Traes_7DS_B93F30769, Traes_2BS_7A719198F, Traes_5DL_AC2377B45, Traes_6DL_841304DCB, EPlTAEG00000009145, Traes_3DL_6324D70F2, Traes_7DS_F64FA7C37, TRAES3BF041000160CFD_g, Traes_1DL_83E665871,
Traes_3DL_A27F3A7AC, Traes_1BS_9244673EC, EPlTAEG00000007943, Traes_1AL_D06B0BF4E, Traes_5BL_9774FCB1A, Traes_5DL_B97546DA11, Traes_3DL_8E8FC1139, Traes_5BS_59FF95A89, Traes_2AL_0D1BBD50C, TRAES3BF089300110CFD_g, Traes_5BL_5575E0FE7, Traes_4BL_5833C6418, EPlTAEG00000001029, TRAES3BF021300020CFD_g, Traes_1BL_9E24FD25B, Traes_2DS_A5C644B71, Traes_6AL_03120E908, Traes_5BS_EF1578ADF, EPlTAEG00000005020, Traes_3AL_EEC97C32A, Traes_5BS_8D619EADB, Traes_6DS_301445672, EPlTAEG00000002206, Traes_4BL_E7CB51DF3, Traes_7AL_E981255F4,
Traes_1BL_7EE7B001F, Traes_4DL_DAD1FDE4A, Traes_3AL_805BC83D8, Traes_5DL_5E50F5C36, EPlTAEG00000002099, Traes_6DS_7088F2B171, Traes_5DL_F6C0F4E7B, TRAES3BF060200130CFD_g, TRAES3BF116200040CFD_g, Traes_4BL_866C798AC, EPlTAEG00000002387, Traes_4BL_9A62A7381, EPlTAEG00000006614, Traes_2DL_87BC2E82B, Traes_1AS_4025A300E, EPlTAEG00000006092, EPlTAEG00000004570, Traes_2BS_51C9391F9, Traes_2DS_25508076C, Traes_5AL_37D1F4150, Traes_5DL_F51D9101D, Traes_5BL_3212A5875, Traes_5DL_F84BF5205, Traes_5AS_FD395B3CD, Traes_6AS_B585573E3,
EPlTAEG00000007005, TRAES3BF186700020CFD_g, Traes_5AL_A8C598914, Traes_4DL_68FD80D58, TRAES3BF264600050CFD_g, Traes_7DL_7803A2E53, Traes_5DL_C044CD644, Traes_1BL_ACE9E7BF8, Traes_5DS_DEAAAEFB7, Traes_5BL_A3268FD30, Traes_2BL_5570BDC83, Traes_4AS_E4623119B, TRAES3BF033000060CFD_g, Traes_3AS_4206C80D7, Traes_1BL_987C54D65, Traes_1AL_73C8CD119, EPlTAEG00000001320, Traes_3DS_E2C6121FE, Traes_1DS_512336834, Traes_2DS_B443712BC, TRAES3BF089600040CFD_g, Traes_6AS_A0E1270A1, Traes_7DL_4CB08F0CE, Traes_6AL_ED7F324E4, EPlTAEG00000005473,
Traes_2BS_FEF44A7A2, Traes_7BS_8123C4DC1, EPlTAEG00000006288, Traes_2BL_595AE83E0, Traes_5DL_1472E3235, Traes_2BS_047CB59B6, Traes_5DL_18BAC7BAD, Traes_5AS_B9B99F1F2, Traes_4AL_47D62EB72, Traes_6AS_DE7524DF1, Traes_2AL_4FD0AE093, Traes_6DL_147BFB8FF, Traes_7AS_BF53B27BB, EPlTAEG00000003443, Traes_1BS_CE144DF81, Traes_2AL_898D652B9, TRAES3BF060500020CFD_g, Traes_2AS_60577DBAE, EPlTAEG00000005302, Traes_5BL_024067656, TRAES3BF022500030CFD_g, Traes_4BL_498E7221D, Traes_4AS_37D003A63, Traes_5AL_C2FAA21FF, EPlTAEG00000009309,
TRAES3BF269000010CFD_g, Traes_1AS_488596E82, Traes_4DL_66E2307871, Traes_7BL_4409117A81, Traes_6BS_548A7D43C, Traes_5DS_BEC4270EB, Traes_4AS_8366E4C88, Traes_4BL_BE1977CA0, TRAES3BF075800030CFD_g, Traes_2BL_C94C7EAAF, Traes_7AS_6D039FAE4, TRAES3BF009500110CFD_g, Traes_4BS_14F4067BA, Traes_4AL_5DC370146, Traes_5DL_657E35688, Traes_6AL_AE01DC0EA, Traes_7BS_5184174A9, Traes_1AL_6662B1FF0, EPlTAEG00000003248, Traes_2BL_F7A3C3775, Traes_7DL_152C15E3A, Traes_1AS_49D9971F6, Traes_4AL_E8C519202, Traes_2BL_6C7187FFD, TRAES3BF136700020CFD_g,
Traes_5DL_9CD4F8FE4, Traes_5BL_BE31542D6, Traes_1DL_01FB2DF22, Traes_4BL_DB01D1CC1, Traes_6BL_29944133E, EPlTAEG00000002620, Traes_4DS_DA17BB95C, Traes_4DS_87B650F29, Traes_1DS_D46002062, TRAES3BF020200020CFD_g, Traes_5BS_F9D2C42AB, TRAES3BF044100080CFD_TG, EPlTAEG00000001928, Traes_3AL_520702625, EPlTAEG00000003090, EPlTAEG00000005518, Traes_5DL_2DA7710CE, Traes_5BL_9C687EE11, Traes_7BS_586D1E6FD, EPlTAEG00000007751, Traes_3DS_BCC3E3AF9, Traes_7BL_65036A04D, Traes_1DL_40B0B476C, Traes_5BS_42D5FFC02, Traes_4AS_8028DF7BC,
EPlTAEG00000002063, Traes_6DS_39D78B2B5, Traes_5AL_CB557B958, Traes_2AL_7D153BBBC, EPlTAEG00000006111, Traes_2AL_BAF3CDCBB, Traes_5DS_3E08041DC, Traes_2AL_132E0CB21, Traes_4BS_34E44A827, Traes_6BL_B4072DF11, Traes_6BS_5078D066E, Traes_3DS_FA579628B, Traes_7AL_DE759149B, Traes_3AL_ADEEAF36F, Traes_1DL_8428FC6E8, Traes_5BS_9FE1E88B8, Traes_4AL_F1F38C9A5, Traes_2BL_D7C4154FA, Traes_6BL_A983CF655, Traes_6DL_4E7B81402, EPlTAEG00000010010, Traes_1AL_CF6C67E1B, Traes_6BS_77CF501B1, Traes_7BL_92994F217, EPlTAEG00000007175,
Traes_3B_0190EDEFD, Traes_7DS_E70DBD2D7, Traes_1AL_A11AD1B0D, Traes_7AS_9BE05677A, Traes_4BS_A772DDBD7, EPlTAEG00000002647, Traes_3DS_3DFB29905, Traes_2DS_EA7FDE93B, Traes_1BS_F8324C365, Traes_5DL_1CD013FAD, EPlTAEG00000007251, Traes_5BL_870054D56, Traes_4DL_EDD7EA7FE, Traes_7BL_D6BB0C6DF, Traes_5DL_003CAA089, Traes_2BL_3FA1FCFC7, EPlTAEG00000007808, EPlTAEG00000001130, Traes_7BL_EA81C3377, TRAES3BF060200020CFD_TG, Traes_4BS_6943FED4B, Traes_4BS_6BEE72C38, Traes_1AS_44E58745C, Traes_4BL_7C8EE9E52, Traes_1AL_B31B6EA0E
